A KEGG organism pathway
Organism: Sphingomonas morindae (Prokaryotes > Bacteria > Alphaproteobacteria > Sphingomonas)
Projected from a reference pathway through KEGG orthologs, so not all of it need apply to this organism.
Only part of this genome's gene assignments is listed here.

Reactions:
L-Asparagine => L-Aspartate. L-Asparagine + H2O <=> L-Aspartate + Ammonia (R00485, EC 3.5.1.1). Catalysed by L-asparaginase / beta-aspartyl-peptidase: LHA26_06790.
3-Cyano-L-alanine => gamma-Glutamyl-beta-cyanoalanine. 3-Cyano-L-alanine + L-Glutamate <=> gamma-Glutamyl-beta-cyanoalanine + H2O (R03970, EC 2.3.2.2). Catalysed by gamma-glutamyltranspeptidase / glutathione hydrolase: ggt (LHA26_07965).
3-Aminopropiononitrile => gamma-Glutamyl-beta-aminopropiononitrile. 3-Aminopropiononitrile + L-Glutamate <=> gamma-Glutamyl-beta-aminopropiononitrile + H2O (R03971, EC 2.3.2.2). Catalysed by gamma-glutamyltranspeptidase / glutathione hydrolase: ggt.
Dhurrin => (S)-4-Hydroxymandelonitrile. Dhurrin + H2O <=> (S)-4-Hydroxymandelonitrile + beta-D-Glucose (R10035, EC 3.2.1.21). Catalysed by beta-glucosidase: LHA26_01780, LHA26_02690, LHA26_11575, LHA26_15900, LHA26_15940, LHA26_17070.
Glycine <=> L-Serine. 5,10-Methylenetetrahydrofolate + Glycine + H2O <=> Tetrahydrofolate + L-Serine (R00945, EC 2.1.2.1). Catalysed by glycine hydroxymethyltransferase: LHA26_13525.
Prunasin => Mandelonitrile. Prunasin + H2O <=> Mandelonitrile + D-Glucose (R02558, EC 3.2.1.21). Catalysed by beta-glucosidase: LHA26_01780, LHA26_02690, LHA26_11575, LHA26_15900, LHA26_15940, LHA26_17070.
Amygdalin => Prunasin. Prunasin + D-Glucose <=> Amygdalin + H2O (R02985, EC 3.2.1.21). Catalysed by beta-glucosidase: LHA26_01780, LHA26_02690, LHA26_11575, LHA26_15900, LHA26_15940, LHA26_17070.
Lotaustralin => (2R)-2-Hydroxy-2-methylbutanenitrile. Lotaustralin + H2O <=> (2R)-2-Hydroxy-2-methylbutanenitrile + beta-D-Glucose (R10039, EC 3.2.1.21). Catalysed by beta-glucosidase: LHA26_01780, LHA26_02690, LHA26_11575, LHA26_15900, LHA26_15940, LHA26_17070.
Linamarin => Acetone cyanohydrin. Linamarin + H2O <=> Acetone cyanohydrin + beta-D-Glucose (R10040, EC 3.2.1.21). Catalysed by beta-glucosidase: LHA26_01780, LHA26_02690, LHA26_11575, LHA26_15900, LHA26_15940, LHA26_17070.

The pathway described above: Cyanoamino acid metabolism - Sphingomonas morindae
KEGG pathway smor00460
Class: Metabolism > Metabolism of other amino acids
